Organism: Cyphellophora attinorum. Proteins placed by automatic annotation (unreviewed entries).

Sub-pathway: phosphatidylglycerol from CDP-diacylglycerol
Step 1 of 2: CDP-diacylglycerol--glycerol-3-phosphate 1-phosphatidyltransferase (EC 2.7.8.5). Genes: AB675_9735 (A0A0N0NPB9)
  a CDP-1,2-diacyl-sn-glycerol + sn-glycerol 3-phosphate = a 1,2-diacyl-sn-glycero-3-phospho-(1'-sn-glycero-3'-phosphate) + CMP + H(+) [RHEA:12593]

Pathway: phosphatidylglycerol biosynthesis (phospholipid metabolism) in Cyphellophora attinorum.
